A KEGG organism pathway
Organism: Brugia malayi (filaria) (Eukaryotes > Animals > other Ecdysozoa > Nematodes)
Genes are placed on KEGG's reference pathway by orthology. The organism may not use every step.

[Reaction sequence 1]
(1) IMP => N6-(1,2-Dicarboxyethyl)-AMP. GTP + IMP + L-Aspartate <=> GDP + Orthophosphate + N6-(1,2-Dicarboxyethyl)-AMP (R01135, EC 6.3.4.4). Catalysed by adenylosuccinate synthase: Bma-adss-1 (BM_BM13838).
(2) N6-(1,2-Dicarboxyethyl)-AMP => AMP. N6-(1,2-Dicarboxyethyl)-AMP <=> Fumarate + AMP (R01083, EC 4.3.2.2). Catalysed by adenylosuccinate lyase: Bma-adsl-1 (BM_BM13967).
(3) AMP <=> ADP. ATP + AMP <=> 2 ADP (R00127, EC 2.7.4.3). Catalysed by adenylate kinase: Bm11432 (BM_BM11432).
(4) ADP <=> ATP. ATP + NDP <=> ADP + Nucleoside triphosphate (R00331, EC 2.7.4.6). Catalysed by nucleoside-diphosphate kinase: Bma-ndk-1 (BM_BM13781), Bm8255 (BM_BM8255).

[Reaction sequence 2]
(1) ADP => dADP. dADP + Thioredoxin disulfide + H2O <=> Thioredoxin + ADP (R02017, EC 1.17.4.1). Catalysed by ribonucleoside-diphosphate reductase subunit M1: Bma-rnr-1 (BM_BM13811); ribonucleoside-diphosphate reductase subunit M2: Bma-rnr-2 (BM_BM13873).
(2) dADP <=> dATP. ATP + dADP <=> ADP + dATP (R01137, EC 2.7.4.6). Catalysed by nucleoside-diphosphate kinase: Bma-ndk-1, Bm8255.
(3) New starting compound: GDP => dGDP. dGDP + Thioredoxin disulfide + H2O <=> GDP + Thioredoxin (R02019, EC 1.17.4.1). Catalysed by ribonucleoside-diphosphate reductase subunit M1: Bma-rnr-1; ribonucleoside-diphosphate reductase subunit M2: Bma-rnr-2.
(4) dGDP <=> dGTP. ATP + dGDP <=> ADP + dGTP (R01857, EC 2.7.4.6). Catalysed by nucleoside-diphosphate kinase: Bma-ndk-1, Bm8255.
(5) New starting compound: CDP => dCDP. dCDP + Thioredoxin disulfide + H2O <=> Thioredoxin + CDP (R02024, EC 1.17.4.1). Catalysed by ribonucleoside-diphosphate reductase subunit M1: Bma-rnr-1; ribonucleoside-diphosphate reductase subunit M2: Bma-rnr-2.
(6) dCDP => dCTP. ATP + dCDP <=> ADP + dCTP (R02326, EC 2.7.4.6). Catalysed by nucleoside-diphosphate kinase: Bma-ndk-1, Bm8255.
(7) New starting compound: UDP => dUDP. dUDP + Thioredoxin disulfide + H2O <=> Thioredoxin + UDP (R02018, EC 1.17.4.1). Catalysed by ribonucleoside-diphosphate reductase subunit M1: Bma-rnr-1; ribonucleoside-diphosphate reductase subunit M2: Bma-rnr-2.
(8) dUDP => dUTP. ATP + dUDP <=> ADP + dUTP (R02331, EC 2.7.4.6). Catalysed by nucleoside-diphosphate kinase: Bma-ndk-1, Bm8255.

[Reaction sequence 3 (genes listed for only part of it)]
(1) AMP => IMP. AMP + H2O <=> IMP + Ammonia (R00181, EC 3.5.4.6). Catalysed by AMP deaminase: Bma-ampd-1 (BM_BM2591).
(2) IMP => Inosine. IMP + H2O <=> Inosine + Orthophosphate (R01126, EC 3.1.3.5). Catalysed by 5'-nucleotidase: Bm7091 (BM_BM7091), Bm16934 (BM_BM16934).
(3) From the substrate of step 1: AMP => Adenosine. AMP + H2O <=> Adenosine + Orthophosphate (R00183, EC 3.1.3.5). Catalysed by 5'-nucleotidase: Bm7091, Bm16934.
(4) Adenosine => Inosine. Adenosine + H2O <=> Inosine + Ammonia (R01560, EC 3.5.4.4). Catalysed by adenosine deaminase: Bm2023 (BM_BM2023).
(5) Inosine <=> Hypoxanthine. Inosine + Orthophosphate <=> Hypoxanthine + alpha-D-Ribose 1-phosphate (R01863, EC 2.4.2.1). Catalysed by purine-nucleoside phosphorylase: Bm4756 (BM_BM4756).
(6) Hypoxanthine => Xanthine. Reaction R01768 or R01769. No gene is listed for this step.
(7) Xanthine => Urate. Reaction R02103 or R02107. No gene is listed for this step.

[Reaction sequence 4 (genes listed for only part of it)]
(1) IMP => Xanthosine 5'-phosphate. IMP + NAD+ + H2O <=> Xanthosine 5'-phosphate + NADH + H+ (R01130, EC 1.1.1.205). Catalysed by IMP dehydrogenase: Bm5924 (BM_BM5924).
(2) Xanthosine 5'-phosphate => GMP. Reaction R01230 or R01231. No gene is listed for this step.
(3) GMP <=> GDP. ATP + GMP <=> ADP + GDP (R00332, EC 2.7.4.8). Catalysed by guanylate kinase: Bma-guk-1 (BM_BM5510).
(4) GDP <=> GTP. ATP + GDP <=> ADP + GTP (R00330, EC 2.7.4.6). Catalysed by nucleoside-diphosphate kinase: Bma-ndk-1, Bm8255.

[Reaction sequence 5 (genes listed for only part of it)]
(1) GMP => Guanosine. GMP + H2O <=> Guanosine + Orthophosphate (R01227, EC 3.1.3.5). Catalysed by 5'-nucleotidase: Bm7091, Bm16934.
(2) Guanosine <=> Guanine. Guanosine + Orthophosphate <=> Guanine + alpha-D-Ribose 1-phosphate (R02147, EC 2.4.2.1). Catalysed by purine-nucleoside phosphorylase: Bm4756.
(3) Guanine => Xanthine. Reaction R01676. No gene is listed for this step.
(4) Xanthine => Urate. Reaction R02103 or R02107. No gene is listed for this step.

[Further reactions]
1-(5'-Phosphoribosyl)-5-amino-4-(N-succinocarboxamide)-imidazole <=> 1-(5'-Phosphoribosyl)-5-amino-4-imidazolecarboxamide. 1-(5'-Phosphoribosyl)-5-amino-4-(N-succinocarboxamide)-imidazole <=> Fumarate + 1-(5'-Phosphoribosyl)-5-amino-4-imidazolecarboxamide (R04559, EC 4.3.2.2). Catalysed by adenylosuccinate lyase: Bma-adsl-1.
D-Ribose 5-phosphate => 5-Phospho-alpha-D-ribose 1-diphosphate. ATP + D-Ribose 5-phosphate <=> AMP + 5-Phospho-alpha-D-ribose 1-diphosphate (R01049, EC 2.7.6.1). Catalysed by ribose-phosphate pyrophosphokinase: Bm18194 (BM_BM18194).
1-(5'-Phosphoribosyl)-5-amino-4-imidazolecarboxamide <=> 5-Amino-4-imidazolecarboxyamide. 1-(5'-Phosphoribosyl)-5-amino-4-imidazolecarboxamide + Diphosphate <=> 5-Amino-4-imidazolecarboxyamide + 5-Phospho-alpha-D-ribose 1-diphosphate (R04378, EC 2.4.2.7). Catalysed by adenine phosphoribosyltransferase: Bm13892 (BM_BM13892).
Adenine <=> Deoxyadenosine. Deoxyadenosine + Orthophosphate <=> Adenine + 2-Deoxy-D-ribose 1-phosphate (R02557, EC 2.4.2.1). Catalysed by purine-nucleoside phosphorylase: Bm4756.
dAMP <=> dADP. ATP + dAMP <=> ADP + dADP (R01547, EC 2.7.4.3). Catalysed by adenylate kinase: Bm11432.
dAMP <=> Deoxyadenosine. dAMP + H2O <=> Deoxyadenosine + Orthophosphate (R02088, EC 3.1.3.5, 3.1.3.89). Catalysed by 5'-nucleotidase: Bm7091, Bm16934; 5'-deoxynucleotidase: Bm4114 (BM_BM4114).
Deoxyadenosine => Deoxyinosine. Deoxyadenosine + H2O <=> Deoxyinosine + Ammonia (R02556, EC 3.5.4.4). Catalysed by adenosine deaminase: Bm2023.
Deoxyinosine <=> Hypoxanthine. Deoxyinosine + Orthophosphate <=> Hypoxanthine + 2-Deoxy-D-ribose 1-phosphate (R02748, EC 2.4.2.1). Catalysed by purine-nucleoside phosphorylase: Bm4756.
AMP <=> Adenine. AMP + Diphosphate <=> Adenine + 5-Phospho-alpha-D-ribose 1-diphosphate (R00190, EC 2.4.2.7). Catalysed by adenine phosphoribosyltransferase: Bm13892.
Adenosine <=> AMP. ATP + Adenosine <=> ADP + AMP (R00185, EC 2.7.1.20). Catalysed by adenosine kinase: Bm13992 (BM_BM13992).
Adenosine <=> Adenine. Adenosine + Orthophosphate <=> Adenine + alpha-D-Ribose 1-phosphate (R01561, EC 2.4.2.1). Catalysed by purine-nucleoside phosphorylase: Bm4756.
Xanthosine 5'-phosphate => Xanthosine. Xanthosine 5'-phosphate + H2O <=> Xanthosine + Orthophosphate (R02719, EC 3.1.3.5). Catalysed by 5'-nucleotidase: Bm7091, Bm16934.
Xanthosine <=> Xanthine. Xanthosine + Orthophosphate <=> Xanthine + alpha-D-Ribose 1-phosphate (R02297, EC 2.4.2.1). Catalysed by purine-nucleoside phosphorylase: Bm4756.
P1,P4-Bis(5'-adenosyl)tetraphosphate => ATP. P1,P4-Bis(5'-adenosyl)tetraphosphate + H2O <=> ATP + AMP (R00184, EC 3.6.1.17). Catalysed by bis(5'-nucleosidyl)-tetraphosphatase: Bma-ndx-4 (BM_BM6409).
ATP => 3',5'-Cyclic AMP. ATP <=> 3',5'-Cyclic AMP + Diphosphate (R00089, EC 4.6.1.1). Catalysed by adenylate cyclase 9: Bma-acy-1 (BM_BM3414).
3',5'-Cyclic AMP => AMP. 3',5'-Cyclic AMP + H2O <=> AMP (R00191, EC 3.1.4.17, 3.1.4.53). Catalysed by cAMP-specific phosphodiesterase 4: Bma-pde-4 (BM_BM5437); cAMP and cAMP-inhibited cGMP 3',5'-cyclic phosphodiesterase 10: Bma-pde-5 (BM_BM2519).
GMP => IMP. IMP + Ammonia + NADP+ <=> GMP + NADPH + H+ (R01134, EC 1.7.1.7). Catalysed by GMP reductase: Bm3759 (BM_BM3759).
GDP => GMP. GDP + H2O <=> GMP + Orthophosphate (R00328, EC 3.6.1.6). Catalysed by soluble calcium-activated nucleotidase 1: Bma-apy-1 (BM_BM3194).
dGTP => dGMP. dGTP + H2O <=> dGMP + Diphosphate (R01855, EC 3.6.1.-). Catalysed by XTP/dITP diphosphohydrolase: Bma-hap-1 (BM_BM14031).
dGMP <=> Deoxyguanosine. dGMP + H2O <=> Deoxyguanosine + Orthophosphate (R01968, EC 3.1.3.5, 3.1.3.89). Catalysed by 5'-nucleotidase: Bm7091, Bm16934; 5'-deoxynucleotidase: Bm4114.
dGMP <=> dGDP. ATP + dGMP <=> ADP + dGDP (R02090, EC 2.7.4.8). Catalysed by guanylate kinase: Bma-guk-1.
N6-Succino-2-amino-2'-deoxyadenylate => dZMP. N6-Succino-2-amino-2'-deoxyadenylate <=> dZMP + Fumarate (R12851, EC 4.3.2.2). Catalysed by adenylosuccinate lyase: Bma-adsl-1.
dZMP => dZDP. dZMP + ATP <=> dZDP + ADP (R12852, EC 2.7.4.8). Catalysed by guanylate kinase: Bma-guk-1.
dZDP => dZTP. dZDP + ATP <=> dZTP + ADP (R12853, EC 2.7.4.6). Catalysed by nucleoside-diphosphate kinase: Bma-ndk-1, Bm8255.
Deoxyguanosine <=> Guanine. Deoxyguanosine + Orthophosphate <=> Guanine + 2-Deoxy-D-ribose 1-phosphate (R01969, EC 2.4.2.1). Catalysed by purine-nucleoside phosphorylase: Bm4756.
Guanosine 3',5'-bis(diphosphate) <=> GDP. Guanosine 3',5'-bis(diphosphate) + H2O <=> GDP + Diphosphate (R00336, EC 3.1.7.2). Catalysed by guanosine-3',5'-bis(diphosphate) 3'-pyrophosphohydrolase: Bm8227 (BM_BM8227), Bm7587 (BM_BM7587).
GTP => 3',5'-Cyclic GMP. GTP <=> 3',5'-Cyclic GMP + Diphosphate (R00434, EC 4.6.1.1, 4.6.1.2). Catalysed by guanylate cyclase, other: Bma-gcy-12 (BM_BM3178); adenylate cyclase 9: Bma-acy-1; atrial natriuretic peptide receptor 1: Bma-gcy-28 (BM_BM5449).
3',5'-Cyclic GMP => GMP. 3',5'-Cyclic GMP + H2O <=> GMP (R01234, EC 3.1.4.17, 3.1.4.35). Catalysed by retinal rod rhodopsin-sensitive cGMP 3',5'-cyclic phosphodiesterase subunit delta: Bma-pdl-1 (BM_BM2439); cAMP and cAMP-inhibited cGMP 3',5'-cyclic phosphodiesterase 10: Bma-pde-5.
GTP => P1,P4-Bis(5'-guanosyl) tetraphosphate. P1,P4-Bis(5'-guanosyl) tetraphosphate + H2O <=> GTP + GMP (R01232, EC 3.6.1.17). Catalysed by bis(5'-nucleosidyl)-tetraphosphatase: Bma-ndx-4.
IDP <=> ITP. ATP + IDP <=> ADP + ITP (R00722, EC 2.7.4.6). Catalysed by nucleoside-diphosphate kinase: Bma-ndk-1, Bm8255.
ITP => IMP. ITP + H2O <=> IMP + Diphosphate (R00720, EC 3.6.1.66). Catalysed by XTP/dITP diphosphohydrolase: Bma-hap-1.
IDP => IMP. IDP + H2O <=> IMP + Orthophosphate (R00961, EC 3.6.1.6). Catalysed by soluble calcium-activated nucleotidase 1: Bma-apy-1.
ADP-ribose => D-Ribose 5-phosphate. ADP-ribose + H2O <=> AMP + D-Ribose 5-phosphate (R01054, EC 3.6.1.13). Catalysed by ADP-ribose diphosphatase: Bma-ndx-6 (BM_BM11486).
alpha-D-Ribose 1-phosphate <=> D-Ribose 5-phosphate (R01057, EC 5.4.2.2, 5.4.2.7). Catalysed by phosphoglucomutase: Bm13746 (BM_BM13746); phosphoglucomutase / phosphopentomutase: Bm6539 (BM_BM6539).
P1,P4-Bis(5'-xanthosyl) tetraphosphate => XTP. P1,P4-Bis(5'-xanthosyl) tetraphosphate + H2O <=> XTP + Xanthosine 5'-phosphate (R02805, EC 3.6.1.17). Catalysed by bis(5'-nucleosidyl)-tetraphosphatase: Bma-ndx-4.
XTP => Xanthosine 5'-phosphate. XTP + H2O <=> Xanthosine 5'-phosphate + Diphosphate (R02720, EC 3.6.1.66). Catalysed by XTP/dITP diphosphohydrolase: Bma-hap-1.
dIDP <=> dITP. ATP + dIDP <=> ADP + dITP (R03530, EC 2.7.4.6). Catalysed by nucleoside-diphosphate kinase: Bma-ndk-1, Bm8255.
dITP => 2'-Deoxyinosine 5'-phosphate. dITP + H2O <=> 2'-Deoxyinosine 5'-phosphate + Diphosphate (R03531, EC 3.6.1.66). Catalysed by XTP/dITP diphosphohydrolase: Bma-hap-1.
Sulfate => Adenylyl sulfate. ATP + Sulfate <=> Diphosphate + Adenylyl sulfate (R00529, EC 2.7.7.4). Catalysed by 3'-phosphoadenosine 5'-phosphosulfate synthase: Bma-pps-1 (BM_BM5794).
Adenylyl sulfate => 3'-Phosphoadenylyl sulfate. ATP + Adenylyl sulfate <=> ADP + 3'-Phosphoadenylyl sulfate (R00509, EC 2.7.1.25). Catalysed by 3'-phosphoadenosine 5'-phosphosulfate synthase: Bma-pps-1.

[Compounds on the reference map, across all species]
ATP; ADP; CO2; Ammonia; AMP; GDP; Glycine; DNA; GTP; RNA; Glyoxylate; 3'-Phosphoadenylyl sulfate; Adenosine 3',5'-bisphosphate; Sulfate; L-Glutamine; ITP; Urea; IDP; D-Ribose 5-phosphate; 5-Phospho-alpha-D-ribose 1-diphosphate; IMP; dATP; GMP; Adenine; Carbamoyl phosphate; dADP; Oxalate; Adenosine; Adenylyl sulfate; Guanine; Hypoxanthine; dGTP; HCO3-; Inosine; ADP-ribose; Deoxyguanosine; dAMP; dGDP; dGMP; Urate; Xanthine; Guanosine; Allantoate; Deoxyadenosine; 3',5'-Cyclic AMP; (S)-Ureidoglycolate; alpha-D-Ribose 1-phosphate; Xanthosine 5'-phosphate; XTP; Oxalureate; 3',5'-Cyclic GMP; Guanosine 3',5'-bis(diphosphate); P1,P4-Bis(5'-adenosyl)tetraphosphate; P1,P4-Bis(5'-guanosyl) tetraphosphate; dIDP; dITP; 3'-AMP; Oxamate; Xanthosine; (S)-Ureidoglycine; (R)(-)-Allantoin; (S)-Allantoin; 2',3'-Cyclic AMP; N-Formiminoglycine; 5-Phosphoribosylamine; Aminoimidazole ribotide; Adenosine tetraphosphate; Inosine 5'-tetraphosphate; N6-(1,2-Dicarboxyethyl)-AMP; 5'-Phosphoribosylglycinamide; 5-Amino-4-imidazolecarboxyamide; 5'-Phosphoribosyl-N-formylglycinamide; P1,P4-Bis(5'-xanthosyl) tetraphosphate; Guanosine 3'-diphosphate 5'-triphosphate; 2-(Formamido)-N1-(5'-phosphoribosyl)acetamidine; 1-(5'-Phosphoribosyl)-5-amino-4-imidazolecarboxamide; 1-(5'-Phosphoribosyl)-5-formamido-4-imidazolecarboxamide; 1-(5-Phospho-D-ribosyl)-5-amino-4-imidazolecarboxylate; 1-(5'-Phosphoribosyl)-5-amino-4-(N-succinocarboxamide)-imidazole; 5-Aminoimidazole; Deoxyinosine; Urate-3-ribonucleoside; 5-Ureido-4-imidazole carboxylate; 5-Amino-4-imidazole carboxylate; Acetyl adenylate; Guanosine 3'-phosphate; 2',3'-Cyclic GMP; Imidazolone; 2'-Deoxyinosine 5'-phosphate; P1,P3-Bis(5'-adenosyl) triphosphate; 5'-Benzoylphosphoadenosine; 5'-Butyrylphosphoinosine; 5-Hydroxyisourate; 5-Hydroxy-2-oxo-4-ureido-2,5-dihydro-1H-imidazole-5-carboxylate; 5-Carboxyamino-1-(5-phospho-D-ribosyl)imidazole; N6-Succino-2-amino-2'-deoxyadenylate; dZMP; dZDP; dZTP; 8-Hydroxyadenine; 2,8-Dihydroxyadenine

Name of this pathway: Purine metabolism - Brugia malayi (filaria)
KEGG pathway bmy00230
Class: Metabolism > Nucleotide metabolism

[Modules complete in this genome]
Adenine ribonucleotide biosynthesis, IMP => ADP,ATP (M00049)
Deoxyribonucleotide biosynthesis, ADP/GDP/CDP/UDP => dATP/dGTP/dCTP/dUTP (M00053)
PRPP biosynthesis, ribose-5P => PRPP (M00005)

[Related pathways]
Pentose phosphate pathway; Arginine biosynthesis; Alanine, aspartate and glutamate metabolism; Glycine, serine and threonine metabolism; Histidine metabolism; Glyoxylate and dicarboxylate metabolism; Thiamine metabolism; Riboflavin metabolism; Folate biosynthesis
